Organism: Bacteroides thetaiotaomicron VPI-5482, genome GCF_000011065.1 (Bacteroidota); 4 of 6 orthologous groups of one pathway present.

- PpsA, Phosphoenolpyruvate synthase/pyruvate phosphate dikinase (COG0574; EC 2.7.9.1;EC 2.7.9.2): BT_RS03185 (WP_008765523.1, 906 aa), BT_RS09990 (WP_008761136.1, 990 aa)
- PckA, Phosphoenolpyruvate carboxykinase, ATP-dependent (COG1866; EC 4.1.1.49): BT_RS14140 (WP_008761973.1, 535 aa)
- FbpC, Fructose-1,6-bisphosphatase (COG3855; EC 3.1.3.11): BT_RS06205 (WP_008763412.1, 664 aa)
- SuhB, Archaeal fructose-1,6-bisphosphatase (COG0483; EC 3.1.3.11): BT_RS14205 (WP_011108488.1, 267 aa)
Not found in this genome: PckG (COG1274), Fbp (COG0158)

Pathway or system: Gluconeogenesis.
